# Amino acid metabolism > biosynthesis > glutamate family > glutamate-derived amino acids > proline

Organism: Oryza brachyantha
Source: MapMan bin assignment (PLAZA 5.0)

Amino acid metabolism > biosynthesis > glutamate family > glutamate-derived amino acids > proline > main pathway (4):
- LOC102710124 (delta-1-pyrroline-5-carboxylate synthase 1)
- OB01G45960
- OB01G52920
- OB06G24890

Amino acid metabolism > biosynthesis > glutamate family > glutamate-derived amino acids > proline > alternative pathway (1):
- LOC102716303 (ornithine aminotransferase, mitochondrial)

Identifier: 4.1.1.1.4
Parent bin: Amino acid metabolism > biosynthesis > glutamate family > glutamate-derived amino acids
Child terms with annotated genes: Amino acid metabolism > biosynthesis > glutamate family > glutamate-derived amino acids > proline > main pathway (4); Amino acid metabolism > biosynthesis > glutamate family > glutamate-derived amino acids > proline > alternative pathway (1)
